Protein biosynthesis > organelle machinery > plastidial ribosome > large ribosomal subunit proteome > component psRPL11
Prasinoderma coloniale, MapMan bin assignment (PLAZA 5.0)

Identifier: 17.7.2.1.9
Parent bin: Protein biosynthesis > organelle machinery > plastidial ribosome > large ribosomal subunit proteome

Genes assigned to this bin (1):
- PRCOL_00000934
